MapMan bin: External stimuli response > symbiont > symbiosis signalling pathway > NSP1-NSP2 nodulation initiation complex
Species: Hordeum vulgare
Database: MapMan bin assignment (PLAZA 5.0)
Identifier: 26.10.1.6
Parent bin: External stimuli response > symbiont > symbiosis signalling pathway
Child terms with annotated genes: External stimuli response > symbiont > symbiosis signalling pathway > NSP1-NSP2 nodulation initiation complex > component NSP1 (4); External stimuli response > symbiont > symbiosis signalling pathway > NSP1-NSP2 nodulation initiation complex > component NSP2 (1)

External stimuli response > symbiont > symbiosis signalling pathway > NSP1-NSP2 nodulation initiation complex > component NSP1 (4):
- Horvu_MOREX_2H01G640300
- Horvu_MOREX_5H01G700000
- Horvu_MOREX_7H01G366200
- Horvu_MOREX_7H01G695500

External stimuli response > symbiont > symbiosis signalling pathway > NSP1-NSP2 nodulation initiation complex > component NSP2 (1):
Horvu_MOREX_4H01G339300
